Organism: Klebsiella terrigena. Proteins placed by automatic annotation (unreviewed entries).

Member: enoyl-CoA hydratase (EC 4.2.1.17); 3-hydroxyacyl-CoA dehydrogenase (EC 1.1.1.35); 3-hydroxybutyryl-CoA epimerase (EC 5.1.2.3). Genes: fadJ (NCTC9997_01889, A0A6D1S5Q3)
  a (3S)-3-hydroxyacyl-CoA = a (2E)-enoyl-CoA + H2O [RHEA:16105]
  a (3S)-3-hydroxyacyl-CoA + NAD(+) = a 3-oxoacyl-CoA + NADH + H(+) [RHEA:22432]
  a 4-saturated-(3S)-3-hydroxyacyl-CoA = a (3E)-enoyl-CoA + H2O [RHEA:20724]
  (3S)-3-hydroxybutanoyl-CoA = (3R)-3-hydroxybutanoyl-CoA [RHEA:21760]
Member: long-chain-acyl-CoA dehydrogenase (EC 1.3.8.8); medium-chain acyl-CoA dehydrogenase (EC 1.3.8.7). Genes: fadE (NCTC9997_05031, A0A7Z9CUJ3)
  a long-chain 2,3-saturated fatty acyl-CoA + oxidized [electron-transfer flavoprotein] + H(+) = a long-chain (2E)-enoyl-CoA + reduced [electron-transfer flavoprotein] [RHEA:17721]
  a medium-chain 2,3-saturated fatty acyl-CoA + oxidized [electron-transfer flavoprotein] + H(+) = a medium-chain (2E)-enoyl-CoA + reduced [electron-transfer flavoprotein] [RHEA:14477]
Member: acetyl-CoA C-acyltransferase (EC 2.3.1.16). Genes: fadA (NCTC9997_05831, A0A3P8KLQ2), fadI (NCTC9997_01888, A0A6D1S394)
  an acyl-CoA + acetyl-CoA = a 3-oxoacyl-CoA + CoA [RHEA:21564]

Pathway: fatty acid beta-oxidation (lipid metabolism) in Klebsiella terrigena.
